A KEGG organism pathway
Organism: Advenella alkanexedens (Prokaryotes > Bacteria > Betaproteobacteria > Advenella)
Projected from a reference pathway through KEGG orthologs, so not all of it need apply to this organism.

[Reaction sequence 1]
(1) Cyclohexane-1-carboxylate => Cyclohexane-1-carbonyl-CoA. Cyclohexane-1-carboxylate + CoA + ATP <=> Cyclohexane-1-carbonyl-CoA + AMP + Diphosphate (R05620, EC 6.2.1.-). Catalysed by cyclohexanecarboxylate-CoA ligase: Q3V95_13470.
(2) Cyclohexane-1-carbonyl-CoA => Cyclohex-1-ene-1-carbonyl-CoA. Cyclohexane-1-carbonyl-CoA + Acceptor <=> Cyclohex-1-ene-1-carbonyl-CoA + Reduced acceptor (R05619, EC 1.3.-.-). Catalysed by cyclohexanecarboxyl-CoA dehydrogenase: aliB (Q3V95_13465).
(3) Cyclohex-1-ene-1-carbonyl-CoA => 2-Hydroxycyclohexane-1-carbonyl-CoA. Cyclohex-1-ene-1-carbonyl-CoA + H2O <=> 2-Hydroxycyclohexane-1-carbonyl-CoA (R05600, EC 4.2.1.-). Catalysed by cyclohex-1-ene-1-carboxyl-CoA hydratase: Q3V95_13475.
(4) 2-Hydroxycyclohexane-1-carbonyl-CoA => 2-Oxocyclohexane-1-carbonyl-CoA. 2-Hydroxycyclohexane-1-carbonyl-CoA + NAD+ <=> 2-Oxocyclohexane-1-carbonyl-CoA + NADH + H+ (R05582, EC 1.1.1.-). Catalysed by 2-hydroxycyclohexanecarboxyl-CoA dehydrogenase: Q3V95_13455.
(5) 2-Oxocyclohexane-1-carbonyl-CoA => Pimeloyl-CoA. 2-Oxocyclohexane-1-carbonyl-CoA + H2O <=> Pimeloyl-CoA (R05592, EC 3.1.2.-). Catalysed by 2-ketocyclohexanecarboxyl-CoA hydrolase: badI (Q3V95_13450).

[Reaction sequence 2]
(1) Catechol => cis,cis-Muconate. Catechol + Oxygen <=> cis,cis-Muconate (R00817, EC 1.13.11.1). Catalysed by catechol 1,2-dioxygenase: catA (Q3V95_04500).
(2) cis,cis-Muconate <=> (S)-5-Oxo-2,5-dihydrofuran-2-acetate (R06989, EC 5.5.1.1). Catalysed by muconate cycloisomerase: Q3V95_04495.
(3) (S)-5-Oxo-2,5-dihydrofuran-2-acetate <=> 2-Oxo-2,3-dihydrofuran-5-acetate (R06990, EC 5.3.3.4). Catalysed by muconolactone D-isomerase: catC (Q3V95_04510), Q3V95_12320.
(4) 2-Oxo-2,3-dihydrofuran-5-acetate => 3-Oxoadipate. 2-Oxo-2,3-dihydrofuran-5-acetate + H2O <=> 3-Oxoadipate (R02991, EC 3.1.1.24). Catalysed by 3-oxoadipate enol-lactonase: pcaD (Q3V95_04505), Q3V95_12265.

[Further reactions]
2-Hydroxy-2,4-pentadienoate => 4-Hydroxy-2-oxopentanoate. 2-Hydroxy-2,4-pentadienoate + H2O <=> 4-Hydroxy-2-oxopentanoate (R02601, EC 4.2.1.80). Catalysed by 2-keto-4-pentenoate hydratase: Q3V95_01635, mhpD (Q3V95_07635).
4-Hydroxy-2-oxopentanoate => Acetaldehyde + Pyruvate. Acetaldehyde + Pyruvate <=> 4-Hydroxy-2-oxopentanoate (R00750, EC 4.1.3.39). Catalysed by 4-hydroxy 2-oxovalerate aldolase: dmpG (Q3V95_07650); 4-hydroxy-2-oxovalerate/4-hydroxy-2-oxohexanoate aldolase: dmpG (Q3V95_01645).
Acetaldehyde <=> Acetyl-CoA. Acetaldehyde + CoA + NAD+ <=> Acetyl-CoA + NADH + H+ (R00228, EC 1.2.1.10). Catalysed by acetaldehyde dehydrogenase: Q3V95_07645; acetaldehyde/propanal dehydrogenase: Q3V95_01640.
3-Oxoadipate => 3-Oxoadipyl-CoA. Succinyl-CoA + 3-Oxoadipate <=> Succinate + 3-Oxoadipyl-CoA (R02990, EC 2.8.3.6). Catalysed by 3-oxoadipate CoA-transferase, alpha subunit: Q3V95_05645, Q3V95_11805, Q3V95_12300; 3-oxoadipate CoA-transferase, beta subunit: Q3V95_05640, Q3V95_11800, Q3V95_12295.
3-Oxoadipyl-CoA => Succinyl-CoA + Acetyl-CoA. Succinyl-CoA + Acetyl-CoA <=> CoA + 3-Oxoadipyl-CoA (R00829, EC 2.3.1.16, 2.3.1.174). Catalysed by acetyl-CoA acyltransferase: Q3V95_05850, Q3V95_08320; 3-oxoadipyl-CoA thiolase: pcaF (Q3V95_11795).
3-Hydroxypimeloyl-CoA => 3-Oxopimeloyl-CoA. 3-Hydroxypimeloyl-CoA + NAD+ <=> 3-Oxopimeloyl-CoA + NADH + H+ (R05305, EC 1.1.1.35). Catalysed by 3-hydroxyacyl-CoA dehydrogenase / enoyl-CoA hydratase / 3-hydroxybutyryl-CoA epimerase: Q3V95_11265; 3-hydroxyacyl-CoA dehydrogenase: Q3V95_08325, Q3V95_11810.
3-Oxopimeloyl-CoA => Glutaryl-CoA. 3-Oxopimeloyl-CoA + CoA <=> Glutaryl-CoA + Acetyl-CoA (R05586, EC 2.3.1.16). Catalysed by acetyl-CoA acyltransferase: Q3V95_05850, Q3V95_08320.
Glutaryl-CoA => Crotonoyl-CoA. Glutaryl-CoA + Electron-transferring flavoprotein <=> Crotonoyl-CoA + Reduced electron-transferring flavoprotein + CO2 (R02488, EC 1.3.8.6). Catalysed by glutaryl-CoA dehydrogenase: Q3V95_12640.
Crotonoyl-CoA => (S)-3-Hydroxybutanoyl-CoA. (S)-3-Hydroxybutanoyl-CoA <=> Crotonoyl-CoA + H2O (R03026, EC 4.2.1.17). Catalysed by enoyl-CoA hydratase: Q3V95_02960; 3-hydroxyacyl-CoA dehydrogenase / enoyl-CoA hydratase / 3-hydroxybutyryl-CoA epimerase: Q3V95_11265.
(S)-3-Hydroxybutanoyl-CoA => Acetoacetyl-CoA. (S)-3-Hydroxybutanoyl-CoA + NADP+ <=> Acetoacetyl-CoA + NADPH + H+ (R01976, EC 1.1.1.157). Catalysed by 3-hydroxybutyryl-CoA dehydrogenase: Q3V95_12720.
Acetoacetyl-CoA => Acetyl-CoA. 2 Acetyl-CoA <=> CoA + Acetoacetyl-CoA (R00238, EC 2.3.1.16, 2.3.1.9). Catalysed by acetyl-CoA C-acetyltransferase: Q3V95_00670, Q3V95_01235, Q3V95_08370, Q3V95_11260, Q3V95_13870; acetyl-CoA acyltransferase: Q3V95_05850, Q3V95_08320.
3-Hydroxybenzoate => 2,5-Dihydroxybenzoate. 3-Hydroxybenzoate + Oxygen + NADH + H+ <=> 2,5-Dihydroxybenzoate + NAD+ + H2O (R02589, EC 1.14.13.24). Catalysed by 3-hydroxybenzoate 6-monooxygenase: Q3V95_08080.

This pathway is Benzoate degradation - Advenella alkanexedens.
KEGG pathway aaln00362
Class: Metabolism > Xenobiotics biodegradation and metabolism

[Modules complete in this genome]
Benzoate degradation, cyclohexanecarboxylic acid =>pimeloyl-CoA (M00540)
Catechol ortho-cleavage, catechol => 3-oxoadipate (M00568)
